Agmatine biosynthesis in Phytopseudomonas daroniae

Class: Amine and polyamine biosynthesis. Proteins placed by automatic annotation (unreviewed entries).

Sub-pathway: agmatine from L-arginine
Step 1 of 1: arginine decarboxylase (EC 4.1.1.19). Genes: speA (DNK06_15650, A0A4Q9QJ73)
  L-arginine + H(+) = agmatine + CO2 [RHEA:17641]
